Organism: Chloroflexus islandicus. Proteins placed by automatic annotation (unreviewed entries).

Other members. Genes: A6A03_02930 (A0A178M7U1)

Pathway: poly-(R)-3-hydroxybutanoate biosynthesis (biopolymer metabolism) in Chloroflexus islandicus.
